Organism: Chenopodium quinoa
Source: MapMan bin assignment (MapMan store resource 546)

Genes assigned to this bin (2):
- aur62002759-ra
- aur62014125-ra

MapMan bin: Protein biosynthesis > ribosome biogenesis > rRNA biosynthesis > post-transcriptional rRNA modification > pseudouridylation > rRNA pseudouridine synthase (RsuA)
Identifier: 17.1.1.2.2.2
Parent bin: Protein biosynthesis > ribosome biogenesis > rRNA biosynthesis > post-transcriptional rRNA modification > pseudouridylation
